Malonyl-CoA biosynthesis in Flavobacterium restrictum

Class: Lipid metabolism. Proteins placed by automatic annotation (unreviewed entries).

Sub-pathway: malonyl-CoA from acetyl-CoA
Step 1 of 1: biotin carboxylase (EC 6.3.4.14). Genes: accC (FNW21_15330, A0A553DR59)
  N(6)-biotinyl-L-lysyl-[protein] + hydrogencarbonate + ATP = N(6)-carboxybiotinyl-L-lysyl-[protein] + ADP + phosphate + H(+) [RHEA:13501]
Step 1 of 1: acetyl-CoA carboxytransferase (EC 2.1.3.15). Genes: accA (FNW21_15410, A0A553DR26), accD (FNW21_03635, A0A553EC59)
  N(6)-carboxybiotinyl-L-lysyl-[protein] + acetyl-CoA = N(6)-biotinyl-L-lysyl-[protein] + malonyl-CoA [RHEA:54728]
